Hydrogen sulfide biosynthesis in Fodinibius roseus

Class: Sulfur metabolism. Proteins placed by automatic annotation (unreviewed entries).

Sub-pathway: sulfite from sulfate
Step 2 of 3: adenylyl-sulfate kinase (EC 2.7.1.25). Genes: cysC (SAMN05443144_110101, A0A1M5CV63)
  adenosine 5'-phosphosulfate + ATP = 3'-phosphoadenylyl sulfate + ADP + H(+) [RHEA:24152]
